Organism: Maricaulis salignorans. Proteins placed by automatic annotation (unreviewed entries).

Sub-pathway: S-methyl-5-thio-alpha-D-ribose 1-phosphate from S-methyl-5'-thioadenosine (phosphorylase route)
Step 1 of 1: S-methyl-5'-thioadenosine phosphorylase (EC 2.4.2.28). Genes: mtnP (SAMN04488568_102111, A0A1G9MU74)
  S-methyl-5'-thioadenosine + phosphate = 5-(methylsulfanyl)-alpha-D-ribose 1-phosphate + adenine [RHEA:11852]

Pathway: L-methionine biosynthesis via salvage pathway (amino-acid biosynthesis) in Maricaulis salignorans.
